Target: Cenpu
Organism: Mus musculus (translated from human by orthology)
Evidence: text mining, prediction, high-throughput screens or automatic expansion of pathway diagrams; not curated as such by hand
Identifier: Q8C4M7
Protein name: Centromere protein U

Text-mined or predicted regulation:
- Cdk1 (Cyclin-dependent kinase 1) acts on Cenpu [Sparser; PMID 34759346]
- Transcription factors without a cited paper, each regulates transcription of Cenpu: Cebpa, Egr1, Ets1, Fos, Foxp1, Hnf4a, Tfap2c, Tp53 [PAZAR, DoRothEA confidence D]; E2f4 [ENCODE-proximal, PAZAR, ReMap, DoRothEA confidence B]; Foxm1, Tfdp1 [ARACNe-GTEx, ReMap, DoRothEA confidence C]; Jund, Nr3c1, Nrf1, Sp1 [ENCODE-proximal]; Nfya, Nfyb [ReMap, DoRothEA confidence D]